Adenosylcobalamin biosynthesis in Streptomyces scabichelini

Class: Cofactor biosynthesis. Proteins placed by automatic annotation (unreviewed entries).

Sub-pathway: adenosylcobalamin from cob(II)yrinate a,c-diamide
Step 2 of 7: corrinoid adenosyltransferase (EC 2.5.1.17). Genes: G5C60_30680 (A0A6G4VDE4)
  2 cob(II)alamin + reduced [electron-transfer flavoprotein] + 2 ATP = 2 adenosylcob(III)alamin + 2 triphosphate + oxidized [electron-transfer flavoprotein] + 3 H(+) [RHEA:28671]
  2 cob(II)yrinate a,c diamide + reduced [electron-transfer flavoprotein] + 2 ATP = 2 adenosylcob(III)yrinate a,c-diamide + 2 triphosphate + oxidized [electron-transfer flavoprotein] + 3 H(+) [RHEA:11528]
Step 5 of 7: adenosylcobinamide-phosphate guanylyltransferase (EC 2.7.7.62); adenosylcobinamide kinase (EC 2.7.1.156). Genes: G5C60_23600 (A0A6G4V9K3)
  adenosylcob(III)inamide phosphate + GTP + H(+) = adenosylcob(III)inamide-GDP + diphosphate [RHEA:22712]
  adenosylcob(III)inamide + ATP = adenosylcob(III)inamide phosphate + ADP + H(+) [RHEA:15769]
  adenosylcob(III)inamide + GTP = adenosylcob(III)inamide phosphate + GDP + H(+) [RHEA:15765]
Step 7 of 7: adenosylcobinamide-GDP ribazoletransferase (EC 2.7.8.26). Genes: cobS (G5C60_23580, A0A6G4V8U3)
  alpha-ribazole 5'-phosphate + adenosylcob(III)inamide-GDP = adenosylcob(III)alamin 5'-phosphate + GMP + H(+) [RHEA:23560]
  alpha-ribazole + adenosylcob(III)inamide-GDP = adenosylcob(III)alamin + GMP + H(+) [RHEA:16049]

Not placed at a step:
Other members. Genes: cbiE (G5C60_11230, A0A6G4V2N7), cobI (G5C60_35130, A0A6G4VF37), cobJ (G5C60_35115, A0A6G4VF42), G5C60_34035 (A0A6G4VFC1), G5C60_35110 (A0A6G4VFN8), cbiE (G5C60_35120, A0A6G4VFY1), cobD (G5C60_46750, A0A6G4VL44), cobQ (G5C60_46755, A0A6G4VLA9)
